One subsystem of 2686092.3 (emmamglass/ProbioticsAndWomensHealth), a genome-scale metabolic model of Halobacillus ihumii: 24 reactions and 36 genes.
The model file names no subsystems; reactions are grouped by the subsystem or pathway that their identifiers have in BiGG, VMH, KEGG or MetaCyc, so a group may be only a fragment of its pathway.
Identifiers like hmn:HM131_03490 are KEGG genes, often of other species, which seem to stand in for this genome's matching genes.

reaction | equation | compartment | EC | gene rule | PMID
Protein-N(pai)-phosphohistidine:sugar N(pai)-phosphotransferase | N-Acetylmuramate + Protein N-pros-phosphohistidine <=> 2-acetamido-3-O-[(1R)-1-carboxylatoethyl]-2-deoxy-6-O-phosphonato-beta-D-glucopyranose + Protein histidine | cytosol | 2.7.1.69 | hmn:HM131_03490 or hmn:HM131_03230 or shv:AAT16_07645 | -
Protein-N(pai)-phosphohistidine:sugar N(pai)-phosphotransferase | N-Acetyl-beta-D-glucosamine + Protein N-pros-phosphohistidine <=> N-Acetyl-D-glucosamine 6-phosphate + Protein histidine | cytosol | 2.7.1.69 | pof:GS400_18740 or bcl:ABC2080 | -
N-Acetylmuramate 6-Phosphate Hydro-Lyase (N-Acetyl-D-Glucosamine 6-Phosphate Forming) | 2-acetamido-3-O-[(1R)-1-carboxylatoethyl]-2-deoxy-6-O-phosphonato-beta-D-glucopyranose + H2O <=> D-Lactate + N-Acetyl-D-glucosamine 6-phosphate | cytosol | 4.2.1.126 | anm:GFC28_1143 or pala:CO695_00570 | -
N-Acetyl-D-glucosamine 6-phosphate 2-epimerase | N-Acetyl-D-glucosamine 6-phosphate <=> N-Acetylmannosamine 6-phosphate | cytosol | 5.1.3.9 | vne:CFK40_14545 or lbo:LBWT_22030 | -
N-Acetyl-D-glucosamine-6-phosphate amidohydrolase | H2O + N-Acetyl-D-glucosamine 6-phosphate <=> Acetate + D-Glucosamine phosphate | cytosol | 3.5.1.25 | hhd:HBHAL_1720 | -
Phosphoglucosamine Mutase | D-Glucosamine phosphate <=> D-Glucosamine1-phosphate | cytosol | 5.4.2.10 | hmn:HM131_00115 | -
Glucosamine-1-Phosphate N-Acetyltransferase | Acetyl-CoA + D-Glucosamine1-phosphate => CoA + H+ + N-Acetyl-D-glucosamine1-phosphate | cytosol | 2.3.1.157 | hmn:HM131_00820 | -
Udp-N-Acetylglucosamine Diphosphorylase | N-Acetyl-D-glucosamine1-phosphate + UTP <=> PPi + UDP-N-acetylglucosamine | cytosol | 2.7.7.23 | hmn:HM131_00820 | -
UDP-N-acetyl-D-glucosamine 2-epimerase | UDP-N-acetylglucosamine <=> UDP-N-acetyl-D-mannosamine | cytosol | 5.1.3.14 | hli:HLI_14445 | -
UDP-N-acetyl-D-mannosamine:NAD+ 1-oxidoreductase | H2O + 2 NAD + UDP-N-acetyl-D-mannosamine <=> UDP-N-acetyl-D-mannosaminouronate + 2 NADH + 3 H+ | cytosol | 1.1.1.-, 1.1.1.336 | hmn:HM131_04910 | -
Phosphoenolpyruvate:Udp-N-Acetyl-D-Glucosamine 1-Carboxyvinyl-Transferase | UDP-N-acetylglucosamine + Phosphoenolpyruvate => UDP-N-acetylglucosamine enolpyruvate + Phosphate | cytosol | 2.5.1.7 | nsn:EXE58_17550 or hli:HLI_14515 or mgg:MPLG2_1034 or hhd:HBHAL_4628 | -
UDP-N-acetylmuramate:NADP+ oxidoreductase | UDP-MurNAc + NADP <=> UDP-N-acetylglucosamine enolpyruvate + NADPH + H+ | cytosol | 1.1.1.158, 1.3.1.98 | hhd:HBHAL_3977 | -
UDP-N-acetylmuramate:NADP+ oxidoreductase | UDP-MurNAc + NAD <=> NADH + H+ + UDP-N-acetylglucosamine enolpyruvate | cytosol | 1.1.1.158, 1.3.1.98 | hhd:HBHAL_3977 | -
UDP-N-acetyl-D-glucosamine:NAD+ 6-oxidoreductase | H2O + 2 NAD + UDP-N-acetylglucosamine <=> UDP-N-acetyl-D-glucosaminouronate + 2 NADH + 3 H+ | cytosol | 1.1.1.136 | leu:Leucomu_01725 | -
Atp:D-Glucosamine 6-Phosphotransferase | GLUM + ATP <=> ADP + H+ + D-Glucosamine phosphate | cytosol | 2.7.1.1, 2.7.1.8 | lay:LAB52_07630 | -
D-Glucosamine-6-Phosphate Aminohydrolase (Ketol Isomerizing) | H2O + D-Glucosamine phosphate <=> NH3 + 6-O-phosphonato-beta-D-fructofuranose | cytosol | 3.5.99.6 | pof:GS400_18730 | -
chitobiose N-acetylglucosaminohydrolase | Chitobiose + H2O <=> 2 N-Acetyl-beta-D-glucosamine | cytosol | 3.2.1.52 | acm:AciX9_2077 or aaxa:NCTC10138_00181 or hhd:HBHAL_2473 or strn:SNAG_0109 or vne:CFK40_06425 or rbar:AWN76_000305 | -
CDP-4-dehydro-3,6-dideoxy-D-glucose:NAD+ 3-oxydoreductase | CDP-4-dehydro-3,6-dideoxy-D-glucose + H2O + NAD <=> CDP-4-dehydro-6-deoxy-D-glucose + NADH + H+ | cytosol | 1.17.1.1 | adn:Alide_3615 or tbn:TBH_C2622 | -
CDP-4-dehydro-3,6-dideoxy-D-glucose:NADP+ 3-oxydoreductase | H2O + NADP + CDP-4-dehydro-3,6-dideoxy-D-glucose <=> NADPH + H+ + CDP-4-dehydro-6-deoxy-D-glucose | cytosol | 1.17.1.1 | adn:Alide_3615 or tbn:TBH_C2622 | -
2,3-diacetamido-2,3-dideoxy-alpha-D-glucuronate 2-epimerase | UDP-2,3-diacetamido-2,3-dideoxy-alpha-D-glucuronate <=> UDP-2,3-diacetamido-2,3-dideoxy-alpha-D-mannuronate | cytosol | 5.1.3.23 | vne:CFK40_05105 | -
Udp-4-Deoxy-4-Formamido-L-Arabinose:Undecaprenyl-Phosphate 4-Deoxy-4-Formamido-L-Arabinosyltransferase | UDP-L-Ara4FN + H+ + Undecaprenylphosphate <=> Undecaprenyl phosphate alpha-L-Ara4FN + UDP | cytosol | 2.4.2.-, 2.7.8.30 | gpi:GPICK_12615 or dav:DESACE_07045 | -
rxn07474 | UDP-L-Ara4O + L-Glutamate <=> UDP-L-Ara4N + 2-Oxoglutarate | cytosol | 2.6.1.87, 2.6.1.92 | ome:OLMES_2855 | -
N-Acetylneuraminate pyruvate-lyase (N-acetyl-D-mannosamine-forming) | 5-acetamido-3,5-dideoxy-D-glycero-beta-D-galacto-non-2-ulopyranosonate <=> N-Acetyl-D-mannosamine + Pyruvate | cytosol | 4.1.3.3 | lao:AOX59_16140 | -
RXN-1223 | UDP-glucose + Sulfite <=> UDP-6-sulfoquinovose + H2O | cytosol | 3.13.1.1 | hli:HLI_01025 | -

Subsystem: Amino sugar and nucleotide sugar metabolism